One CAZy family.
Mechanism: Inverting e
3D Structure Status: ( β / α ) 8 barrel
Catalytic Proton Donor: Asp (site-directed mutation)

Activities (name, then the residues and bonds around the reacting bond, then the reactant):
EC 2.4.1.211: b-1,3-galactosyl-N-acetyl-glucosamine phosphorylase [bDGalp 1,3 DGlcpNAc 1,X alcohol aPi
EC 2.4.1.211: b-1,3-galactosyl-N-acetyl-galactosamine phosphorylase [bDGalp 1,3 DGalpNAc 1,X alcohol aPi
EC 2.4.1.247: b-1,4-galactosyl-L-rhamnose phosphorylase [bDGalp 1,4 LRhap] aPi
EC 2.4.1.-: b-galactoside phosphorylase [bDGalp 1,X alcohol aPi
Characterized enzymes:
β-1,3-galactosyl-N-acetylhexosamine phosphorylase / galacto-N-biose/lacto-N-biose I phosphorylase (GLNBP; Apre_1669), EC 2.4.1.211, 2.4.1.211 - Anaerococcus prevotii DSM 20548; GenBank ACV29689.1; UniProt C7RES6
lacto-N-biose phosphorylase (LnpA1; LNBP1), EC 2.4.1.211, 2.4.1.211 - Bifidobacterium bifidum JCM 1254; GenBank BAD80752.1; UniProt Q5NU16
lacto-N-biose phosphorylase 2 (LnpA2; LNBP2), EC 2.4.1.211, 2.4.1.211 - Bifidobacterium bifidum JCM 1254; GenBank BAE95374.1; UniProt Q1EPV3
galacto-N-biose / lacto-N-biose phosphorylase (LnpA1; LnbP; GLNBP; GLNBPBl; LNBPBl; GalGlyNAcPBl; BLLJ_1623), EC 2.4.1.211, 2.4.1.211 - Bifidobacterium longum subsp. longum JCM 1217; GenBank BAD80751.1; UniProt E8MF13; PDB 2ZUS, 2ZUT, 2ZUU, 2ZUV, 2ZUW, 3WFZ
β-galactoside phosphorylase (bpr_I0232), EC 2.4.1.- - Butyrivibrio proteoclasticus B316; GenBank ADL32981.1; UniProt E0RXE3
galacto-N-biose phosphorylase (GalGlyNAcPCp; CPF0553; CPF_0553), EC 2.4.1.211 - Clostridium perfringens ATCC 13124; GenBank ABG83511.1; UniProt A0A0H2YRA5, Q0TTN3
β-1,3-galactosyl-N-acetylhexosamine phosphorylase (GnpA; GNBP), EC 2.4.1.211 - Cutibacterium acnes JCM 6425; GenBank BAH10636.1; UniProt B7XEJ1
β-1,3-galactosyl-N-acetylhexosamine phosphorylase / galacto-N-biose phosphorylase (GNBP; HMPREF0357_1319), EC 2.4.1.211 - Erysipelothrix rhusiopathiae ATCC 19414; GenBank ZP_05748149.1
β-1,3-galactosyl-N-acetylhexosamine phosphorylase (Cphy_3030), EC 2.4.1.211, 2.4.1.211 - Lachnoclostridium phytofermentans ISDg; GenBank ABX43387.1; UniProt A9KQ75
β-1,3-galactosyl-N-acetylhexosamine phosphorylase (Cphy_0577), EC 2.4.1.211, 2.4.1.211 - Lachnoclostridium phytofermentans ISDg; GenBank ABX40964.1; UniProt A9KIW5
β-D-galactosyl-1,4-L-rhamnose phosphorylase (Cphy_1920), EC 2.4.1.247 - Lachnoclostridium phytofermentans ISDg; GenBank ABX42289.1; UniProt A9KHK4
β-D-galactosyl-1,4-L-rhamnose phosphorylase (GalRhaP; Oter_1377), EC 2.4.1.247 - Opitutus terrae PB90-1; GenBank ACB74662.1; UniProt B1ZRY6
β-1,3-galactosyl-N-acetylhexosamine phosphorylase (RhGLnbp112; RHOM_04120), EC 2.4.1.211, 2.4.1.211 - Roseburia hominis A2-183; GenBank AEN95946.1; UniProt G2T0V2
β-1,3-galactosyl-N-acetylhexosamine phosphorylase (RiGLnbp112; ROSEINA2194_01886; GnpA), EC 2.4.1.211, 2.4.1.211 - Roseburia inulinivorans DSM 16841; GenBank EEG94248.1; UniProt C0FT19
β-1,3-galactosyl-N-acetylhexosamine phosphorylase / galacto-N-biose phosphorylase (GNBP; Smon_0146), EC 2.4.1.211 - Streptobacillus moniliformis DSM 12112; GenBank ACZ00636.1; UniProt D1AWG0
β-1,3-galactosyl-N-acetylhexosamine phosphorylase (GalGlyNAcPVv; VV2_1091), EC 2.4.1.211 - Vibrio vulnificus CMCP6; GenBank AAO07997.1; UniProt A0A3Q0KZS1

Together, these records describe Glycoside Hydrolase family GH112.